A KEGG organism pathway
Organism: Chionomys nivalis (European snow vole) (Eukaryotes > Animals > Mammals > Rodents)
Genes are placed on KEGG's reference pathway by orthology. The organism may not use every step.
Only part of this genome's gene assignments is listed here.

[Reactions]
  Thiamine => Thiamin diphosphate. ATP + Thiamine <=> AMP + Thiamin diphosphate (R00619, EC 2.7.6.2). Catalysed by thiamine pyrophosphokinase: Tpk1 (130887583).
  Thiamin triphosphate => Thiamin diphosphate. Thiamin triphosphate + H2O <=> Thiamin diphosphate + Orthophosphate (R00618, EC 3.6.1.28). Catalysed by thiamine-triphosphatase: Thtpa (130884617).
  [Enzyme]-cysteine + L-Cysteine => [Enzyme]-S-sulfanylcysteine. [Enzyme]-cysteine + L-Cysteine <=> [Enzyme]-S-sulfanylcysteine + L-Alanine (R07460, EC 2.8.1.7). Catalysed by cysteine desulfurase: Nfs1 (130881573).

The pathway described above: Thiamine metabolism - Chionomys nivalis (European snow vole)
KEGG pathway cnl00730
Class: Metabolism > Metabolism of cofactors and vitamins
